Coenzyme metabolism > iron-sulfur cluster assembly machinery > plastidial SUF system > assembly phase > SUF-BCD scaffold complex > component SUF-C
Lactuca sativa, MapMan bin assignment (PLAZA 5.0)

Identifier: 7.11.1.1.1.2
Parent bin: Coenzyme metabolism > iron-sulfur cluster assembly machinery > plastidial SUF system > assembly phase > SUF-BCD scaffold complex

Genes assigned to this bin (1):
- Lsat_1_v5_gn_8_11321
